AGORA2 Paeniclostridium sordellii W2922: Valine, leucine, and isoleucine metabolism
Organism: Paeniclostridium sordellii W2922
17 reactions and 3 genes.
Reactions are grouped by the subsystem they have in other AGORA2 strains.

1. acyl-CoA dehydrogenase (Isobutiryl-CoA), EC 1.3.8.1
   2 isobutyryl-CoA(4-) + O2 -> 2 2-Methylprop-2-enoyl-CoA + 2 H2O  (cytoplasm)
   Genes: Paeniclostridium_sordellii_W2922__.RAST.CDS.3240

2. dihydroxy-acid dehydratase (2,3-dihydroxy-3-methylbutanoate), EC 4.2.1.9
   (R)-2,3-Dihydroxy-3-methylbutanoate -> 3-methyl-2-oxobutanoate + H2O  (cytoplasm)
   Genes: Paeniclostridium_sordellii_W2922__.RAST.CDS.1985

3. Valine Transaminase, EC 2.6.1.42, 2.6.1.6
   2-Oxoglutarate + L-valine <-> 3-methyl-2-oxobutanoate + L-glutamate  (cytoplasm)
   Genes: Paeniclostridium_sordellii_W2922__.RAST.CDS.1400

4. Isoleucine Transaminase, EC 2.6.1.42
   2-Oxoglutarate + L-isoleucine <-> 3-methyl-2-oxopentanoate + L-glutamate  (cytoplasm)
   Genes: Paeniclostridium_sordellii_W2922__.RAST.CDS.1400

5. 2-oxoisovalerate dehydrogenase (acylating; 3-methyl-2-oxopentanoate), EC 1.2.1.25
   3-methyl-2-oxopentanoate + CoA + NAD+ -> 2-methylbutanoyl-CoA(4-) + CO2 + NADH  (cytoplasm)

6. (S)-2-methylbutanoyl-coa[c]:acceptor 2,3-oxidoreductase, EC 1.3.8.1, 1.3.8.7, 1.3.99.12
   2-methylbutanoyl-CoA(4-) + FAD <-> 2-methylcrotonoyl-CoA(4-) + FADH2  (cytoplasm)

7. (S)-2-methylbutanoyl-CoA:oxygen 2,3-oxidoreductase, EC 1.3.8.1
   2 2-methylbutanoyl-CoA(4-) + O2 -> 2 2-methylcrotonoyl-CoA(4-) + 2 H2O  (cytoplasm)
   Genes: Paeniclostridium_sordellii_W2922__.RAST.CDS.3240

8. Leucine Transaminase, EC 2.6.1.42, 2.6.1.6, 2.6.1.67
   2-Oxoglutarate + L-leucine <-> 4-methyl-2-oxopentanoate + L-glutamate  (cytoplasm)
   Genes: Paeniclostridium_sordellii_W2922__.RAST.CDS.1400

9. 2-oxoisovalerate dehydrogenase (acylating; 4-methyl-2-oxopentaoate), EC 1.2.1.25
   4-methyl-2-oxopentanoate + CoA + NAD+ <-> CO2 + Isovaleryl-CoA + NADH  (cytoplasm)

10. 3-Methylbutanoyl-CoA:(acceptor) 2,3-oxidoreductase, EC 1.3.8.4
   FAD + Isovaleryl-CoA <-> 3-methylbut-2-enoyl-CoA(4-) + FADH2  (cytoplasm)

11. Methylcrotonyl-CoA carboxylase, EC 6.4.1.4
   3-methylbut-2-enoyl-CoA(4-) + ATP + Bicarbonate <-> trans-3-methylglutaconyl-CoA(5-) + ADP + H+ + phosphate  (cytoplasm)

12. (S)-3-Hydroxy-3-methylglutaryl-CoA hydro-lyase, EC 4.2.1.18
   Hydroxymethylglutaryl-CoA <-> trans-3-methylglutaconyl-CoA(5-) + H2O  (cytoplasm)

13. Dihydroxy-acid dehydratase (2,3-dihydroxy-3-methylpentanoate), EC 4.2.1.9
   (R)-2,3-Dihydroxy-3-methylpentanoate -> 3-methyl-2-oxopentanoate + H2O  (cytoplasm)
   Genes: Paeniclostridium_sordellii_W2922__.RAST.CDS.1985

14. Leucine oxidation by gut bacteria
   2 H2O + 3 L-leucine -> CO2 + 2 Isocaproate + Isovalerate, 3-Methylbutanoate + 3 Ammonium  (cytoplasm)

15. 2-Methylacetyl-CoA thiolase, EC 2.3.1.16
   2-methylacetoacetyl-CoA(4-) + CoA -> Acetyl-CoA + Propanoyl-CoA  (cytoplasm)

16. 3-oxoacid CoA-transferase (Succinyl-CoA: acetoacetate), EC 2.8.3.5
   Acetoacetate + Succinyl-CoA <-> Acetoacetyl-CoA + Succinate  (cytoplasm)

17. Valine oxidation by gut bacteria
   4 H2O + 5 L-valine -> CO2 + H+ + 6 Isobutyrate, 2-Methylpropanoate + 5 Ammonium  (cytoplasm)

Genes: Paeniclostridium_sordellii_W2922__.RAST.CDS.3240, Paeniclostridium_sordellii_W2922__.RAST.CDS.1985, Paeniclostridium_sordellii_W2922__.RAST.CDS.1400